Organism: Methylophaga muralis. Proteins placed by automatic annotation (unreviewed entries).

Sub-pathway: ppGpp from GDP
Step 1 of 1: guanosine-3',5'-bis(diphosphate) 3'-diphosphatase (EC 3.1.7.2). Genes: spoT (A9E74_00479, A0A1E3GVA1)
  guanosine 3',5'-bis(diphosphate) + H2O = GDP + diphosphate + H(+) [RHEA:14253]

Pathway: ppGpp biosynthesis (purine metabolism) in Methylophaga muralis.
